Organism: Modestobacter caceresii. Proteins placed by automatic annotation (unreviewed entries).

Sub-pathway: (S)-malate from fumarate
Step 1 of 1: fumarate hydratase (EC 4.2.1.2). Genes: aspA (IN07_01615, A0A098YDG5)
  (S)-malate = fumarate + H2O [RHEA:12460]

Sub-pathway: oxaloacetate from (S)-malate (quinone route)
Step 1 of 1: malate dehydrogenase (quinone) (EC 1.1.5.4). Genes: mqo (IN07_22905, A0A098Y202), mqo (IN07_06545, A0A098YAX6)
  (S)-malate + a quinone = a quinol + oxaloacetate [RHEA:46012]

Sub-pathway: isocitrate from oxaloacetate
Step 1 of 2: citrate synthase (unknown stereospecificity) (EC 2.3.3.16); citrate (Si)-synthase (EC 2.3.3.1). Genes: IN07_01620 (A0A098YFE8)
  oxaloacetate + acetyl-CoA + H2O = citrate + CoA + H(+) [RHEA:16845]
Step 2 of 2: aconitate hydratase (EC 4.2.1.3). Genes: acnA (IN07_19505, A0A098Y3R6)
  citrate = D-threo-isocitrate [RHEA:10336]

Sub-pathway: succinyl-CoA from 2-oxoglutarate (dehydrogenase route)
Step 1 of 1: dihydrolipoyllysine-residue succinyltransferase (EC 2.3.1.61); oxoglutarate dehydrogenase (succinyl-transferring) (EC 1.2.4.2). Genes: kgd (IN07_22180, A0A098Y4R9)
  N(6)-[(R)-dihydrolipoyl]-L-lysyl-[protein] + succinyl-CoA = N(6)-[(R)-S(8)-succinyldihydrolipoyl]-L-lysyl-[protein] + CoA [RHEA:15213]
  N(6)-[(R)-lipoyl]-L-lysyl-[protein] + 2-oxoglutarate + H(+) = N(6)-[(R)-S(8)-succinyldihydrolipoyl]-L-lysyl-[protein] + CO2 [RHEA:12188]

Sub-pathway: succinate from succinyl-CoA (ligase route)
Step 1 of 1: succinate--CoA ligase (ADP-forming) (EC 6.2.1.5); succinate--CoA ligase (GDP-forming) (EC 6.2.1.4). Genes: sucD (IN07_05500, A0A098YBK7), sucC (IN07_05495, A0A098YDP9)
  succinate + ATP + CoA = succinyl-CoA + ADP + phosphate [RHEA:17661]
  GTP + succinate + CoA = succinyl-CoA + GDP + phosphate [RHEA:22120]

Not placed at a step:
Other members. Genes: IN07_15335 (A0A098Y803), IN07_07390 (A0A098YAJ9)

Pathway: tricarboxylic acid cycle (carbohydrate metabolism) in Modestobacter caceresii.
